# Glyoxylate and dicarboxylate metabolism - Segatella hominis
KEGG pathway shoi00630
Organism: Segatella hominis (Prokaryotes > Bacteria > Bacteroidota > Segatella)
The steps and any description are KEGG's general ones. This genome's genes are matched to them by orthology.
Class: Metabolism > Carbohydrate metabolism

Glyoxylate cycle (module M00012, partly present):
Step 1: Acetyl-CoA + Oxaloacetate <=> Citrate. Citrate + CoA <=> Acetyl-CoA + H2O + Oxaloacetate (R00351, EC 2.3.3.1). Catalysed by citrate synthase: KUA50_006730.
Step 2: Citrate <=> cis-Aconitate. Citrate <=> cis-Aconitate + H2O (R01325, EC 4.2.1.3). Catalysed by aconitate hydratase: KUA50_006735.
Step 3: cis-Aconitate <=> Isocitrate. Isocitrate <=> cis-Aconitate + H2O (R01900, EC 4.2.1.3). Catalysed by aconitate hydratase: KUA50_006735.
Step 4: Isocitrate => Glyoxylate. Reaction R00479. No gene is listed for this step.
Step 5: Acetyl-CoA + Glyoxylate => (S)-Malate. Reaction R00472 or R00473 then R10612. No gene is listed for this step.
Step 6: (S)-Malate <=> Oxaloacetate. (S)-Malate + NAD+ <=> Oxaloacetate + NADH + H+ (R00342, EC 1.1.1.37). Catalysed by malate dehydrogenase: KUA50_014230.

Further reactions:
2-Phosphoglycolate => Glycolate. 2-Phosphoglycolate + H2O <=> Glycolate + Orthophosphate (R01334, EC 3.1.3.18). Catalysed by phosphoglycolate phosphatase: KUA50_004525, KUA50_008730.
Glycine => L-Serine. 5,10-Methylenetetrahydrofolate + Glycine + H2O <=> Tetrahydrofolate + L-Serine (R00945, EC 2.1.2.1). Catalysed by glycine hydroxymethyltransferase: glyA (KUA50_002750).
Hydroxypyruvate => D-Glycerate. D-Glycerate + NAD+ <=> Hydroxypyruvate + NADH + H+ (R01388, EC 1.1.1.29). Catalysed by glycerate dehydrogenase: KUA50_004850.
Glycolate <=> Glyoxylate. Glycolate + NAD+ <=> Glyoxylate + NADH + H+ (R00717, EC 1.1.1.29). Catalysed by glycerate dehydrogenase: KUA50_004850.
L-Glutamate => L-Glutamine. ATP + L-Glutamate + Ammonia <=> ADP + Orthophosphate + L-Glutamine (R00253, EC 6.3.1.2). Catalysed by glutamine synthetase: KUA50_006860, KUA50_011065.
D-Glycerate => 2-Phospho-D-glycerate. D-Glycerate + ATP <=> 2-Phospho-D-glycerate + ADP (R08572, EC 2.7.1.165). Catalysed by glycerate 2-kinase: KUA50_015445.
Acetate => Acetyl-CoA. ATP + Acetate + CoA <=> AMP + Diphosphate + Acetyl-CoA (R00235, EC 6.2.1.1). Catalysed by acetyl-CoA synthetase: KUA50_013995.
4-Hydroxy-2-oxoglutarate <=> Pyruvate + Glyoxylate (R00470, EC 4.1.3.42). Catalysed by 2-dehydro-3-deoxyphosphogluconate aldolase / (4S)-4-hydroxy-2-oxoglutarate aldolase: KUA50_002970.
Ethylene glycol <=> Glycolaldehyde. Ethylene glycol + NAD+ <=> Glycolaldehyde + NADH + H+ (R01781, EC 1.1.1.77). Catalysed by lactaldehyde reductase: fucO (KUA50_006175).

Compounds on the reference map, across all species:
Oxygen; CO2; Ammonia; Pyruvate; Acetyl-CoA; L-Glutamate; 2-Oxoglutarate; Hydrogen peroxide; Acetate; Oxaloacetate; Glycine; Succinate; Glyoxylate; Formate; L-Glutamine; L-Serine; Succinyl-CoA; Propanoyl-CoA; Glycerone phosphate; Butanoyl-CoA; (S)-Malate; Citrate; Glycolate; Hydroxypyruvate; 3-Phospho-D-glycerate; Oxalate; D-Glycerate; Glycolaldehyde; Isocitrate; Oxalyl-CoA; Acetoacetyl-CoA; cis-Aconitate; meso-Tartaric acid; 2-Phospho-D-glycerate; (S)-Methylmalonyl-CoA; Formyl-CoA; Crotonoyl-CoA; Pentanoyl-CoA; (R,R)-Tartaric acid; Dihydroxyfumarate; 2-Phosphoglycolate; 4-Hydroxy-2-oxoglutarate; 2-Hydroxy-3-oxopropanoate; D-Ribulose 1,5-bisphosphate; (R)-Methylmalonyl-CoA; Ethylene glycol; Mesaconate; 3-Ethylmalate; 3-Oxalomalate; 3-Propylmalate; Formyl phosphate; 2-Hydroxy-3-oxoadipate; 2-Hydroxy-3-oxosuccinate; trans-2,3-Epoxysuccinate; (R)-3-Hydroxybutanoyl-CoA; L-threo-3-Methylaspartate; L-Malyl-CoA; L-erythro-3-Methylmalyl-CoA; 2-Methylfumaryl-CoA; N-Formylderivatives; (2S)-Ethylmalonyl-CoA; (2S)-Methylsuccinyl-CoA; (2R)-Ethylmalonyl-CoA; D-Ribulose 1-phosphate

Related pathways:
Glycolysis / Gluconeogenesis; Citrate cycle (TCA cycle); Pentose phosphate pathway; Ascorbate and aldarate metabolism; Fatty acid degradation; Purine metabolism; Alanine, aspartate and glutamate metabolism; Glycine, serine and threonine metabolism; Pyruvate metabolism; Carbon fixation by Calvin cycle; Vitamin B6 metabolism; Nitrogen metabolism
